N-acetylneuraminate degradation in Lachnospira eligens ATCC 27750

Class: Amino-sugar metabolism. Proteins placed by automatic annotation (unreviewed entries).

Sub-pathway: D-fructose 6-phosphate from N-acetylneuraminate
Step 5 of 5: glucosamine-6-phosphate deaminase (EC 3.5.99.6). Genes: nagB (EUBELI_20081, C4Z7F0)
  alpha-D-glucosamine 6-phosphate + H2O = beta-D-fructose 6-phosphate + NH4(+) [RHEA:12172]
